DUMP biosynthesis in Clostridium taeniosporum

Class: Pyrimidine metabolism. Proteins placed by automatic annotation (unreviewed entries).

Sub-pathway: dUMP from dCTP
Step 1 of 1: dCTP deaminase (dUMP-forming) (EC 3.5.4.30). Genes: dcd (BGI42_10400, A0A1D7XLA9)
  dCTP + 2 H2O = dUMP + NH4(+) + diphosphate [RHEA:19205]
